Organism: Borrelia coriaceae ATCC 43381. Proteins placed by automatic annotation (unreviewed entries).

Other members. Genes: acpP (BCO_0045100, W5SVL1)

Pathway: fatty acid biosynthesis (lipid metabolism) in Borrelia coriaceae ATCC 43381.
